MapMan bin: Protein biosynthesis > translation initiation > Pre-Initiation Complex (PIC) module > eIF2 Met-tRNA binding factor activity > eIF2 Met-tRNA binding factor complex > component eIF2-beta
Species: Lotus japonicus
Database: MapMan bin assignment (MapMan store resource 543)
Identifier: 17.3.1.2.1.2
Parent bin: Protein biosynthesis > translation initiation > Pre-Initiation Complex (PIC) module > eIF2 Met-tRNA binding factor activity > eIF2 Met-tRNA binding factor complex

Genes assigned to this bin (2):
- lotjagi1g1v0105300
- lotjagi6g1v0044400
